One subsystem of 2666100.4 (emmamglass/ProbioticsAndWomensHealth), a genome-scale metabolic model of Neisseria brasiliensis: 4 reactions and 4 genes.
The model file names no subsystems; reactions are grouped by the subsystem or pathway that their identifiers have in BiGG, VMH, KEGG or MetaCyc, so a group may be only a fragment of its pathway.
The model names genes by KEGG entries, such as nbl:GJV52_04440. These are probably homologs, not this organism's own genes.

1. phenylacrylic acid decarboxylase, EC 4.1.1.-
   4-Coumarate + H+ -> 4-Vinylphenol + CO2  (cytosol)
   Genes: nbl:GJV52_04440

2. rxn02415, EC 4.1.1.-
   Caffeate + H+ -> 3,4-Dihydroxystyrene + CO2  (cytosol)
   Genes: nbl:GJV52_04440

3. S-Adenosyl-L-Methionine:Caffeoyl-Coa 3-O-Methyltransferase, EC 2.1.1.104
   5-Hydroxyferuloyl-CoA + S-Adenosyl-L-methionine <-> Sinapoyl-CoA + S-Adenosyl-homocysteine + H+  (cytosol)
   Genes: npu:Npun_R3683

4. Beta-D-Glucosyl-2-Coumarinate Glucohydrolase, EC 3.2.1.21
   beta-D-Glucosyl-2-coumarinate + H2O <-> 2-Coumarinate + beta-D-Glucose  (cytosol)
   Genes: now:GBF35_11770 or lxy:O159_27230

Genes: nbl:GJV52_04440, npu:Npun_R3683, now:GBF35_11770, lxy:O159_27230

Subsystem: Phenylpropanoid biosynthesis